A KEGG organism pathway
Organism: Candidatus Blochmanniella pennsylvanica (Prokaryotes > Bacteria > Enterobacteria > Blochmanniella)
The steps and any description are KEGG's general ones. This genome's genes are matched to them by orthology.

Reaction sequence 1:
(1) Pyruvate + Thiamin diphosphate => 2-(alpha-Hydroxyethyl)thiamine diphosphate. Pyruvate + Thiamin diphosphate <=> 2-(alpha-Hydroxyethyl)thiamine diphosphate + CO2 (R00014, EC 1.2.4.1). Catalysed by pyruvate dehydrogenase E1 component: aceE (BPEN_158).
(2) 2-(alpha-Hydroxyethyl)thiamine diphosphate + Enzyme N6-(lipoyl)lysine <=> [Dihydrolipoyllysine-residue acetyltransferase] S-acetyldihydrolipoyllysine + Thiamin diphosphate (R03270, EC 1.2.4.1). Catalysed by pyruvate dehydrogenase E1 component: aceE.
(3) [Dihydrolipoyllysine-residue acetyltransferase] S-acetyldihydrolipoyllysine => Acetyl-CoA + Enzyme N6-(dihydrolipoyl)lysine. Acetyl-CoA + Enzyme N6-(dihydrolipoyl)lysine <=> CoA + [Dihydrolipoyllysine-residue acetyltransferase] S-acetyldihydrolipoyllysine (R02569, EC 2.3.1.12). Catalysed by pyruvate dehydrogenase E2 component (dihydrolipoyllysine-residue acetyltransferase): aceF (BPEN_157).
  Alternative to steps 1-3: Pyruvate => Acetyl-CoA. Pyruvate + CoA + NAD+ <=> Acetyl-CoA + CO2 + NADH + H+ (R00209, EC 1.2.1.104). Catalysed by pyruvate dehydrogenase E1 component: aceE; dihydrolipoyl dehydrogenase: lpdA (BPEN_156); pyruvate dehydrogenase E2 component (dihydrolipoyllysine-residue acetyltransferase): aceF.
(4) Enzyme N6-(dihydrolipoyl)lysine <=> Enzyme N6-(lipoyl)lysine. Enzyme N6-(dihydrolipoyl)lysine + NAD+ <=> Enzyme N6-(lipoyl)lysine + NADH + H+ (R07618, EC 1.8.1.4). Catalysed by dihydrolipoyl dehydrogenase: lpdA.

Further reactions:
  Dihydrolipoylprotein <=> Lipoylprotein. Dihydrolipoylprotein + NAD+ <=> Lipoylprotein + NADH + H+ (R03815, EC 1.8.1.4). Catalysed by dihydrolipoyl dehydrogenase: lpdA.
  2-Oxoglutarate + Thiamin diphosphate => 3-Carboxy-1-hydroxypropyl-ThPP. 2-Oxoglutarate + Thiamin diphosphate <=> 3-Carboxy-1-hydroxypropyl-ThPP + CO2 (R00621, EC 1.2.4.2). Catalysed by 2-oxoglutarate dehydrogenase E1 component: sucA (BPEN_341).
  3-Carboxy-1-hydroxypropyl-ThPP + Enzyme N6-(lipoyl)lysine <=> [Dihydrolipoyllysine-residue succinyltransferase] S-succinyldihydrolipoyllysine + Thiamin diphosphate (R03316, EC 1.2.4.2). Catalysed by 2-oxoglutarate dehydrogenase E1 component: sucA.
  [Dihydrolipoyllysine-residue succinyltransferase] S-glutaryldihydrolipoyllysine => Enzyme N6-(dihydrolipoyl)lysine + Glutaryl-CoA. Glutaryl-CoA + Enzyme N6-(dihydrolipoyl)lysine <=> CoA + [Dihydrolipoyllysine-residue succinyltransferase] S-glutaryldihydrolipoyllysine (R02571, EC 2.3.1.61). Catalysed by 2-oxoglutarate dehydrogenase E2 component (dihydrolipoamide succinyltransferase): sucB (BPEN_342).
  [Dihydrolipoyllysine-residue succinyltransferase] S-succinyldihydrolipoyllysine => Succinyl-CoA + Enzyme N6-(dihydrolipoyl)lysine. Succinyl-CoA + Enzyme N6-(dihydrolipoyl)lysine <=> CoA + [Dihydrolipoyllysine-residue succinyltransferase] S-succinyldihydrolipoyllysine (R02570, EC 2.3.1.61). Catalysed by 2-oxoglutarate dehydrogenase E2 component (dihydrolipoamide succinyltransferase): sucB.
  (R)-Lipoate => Lipoyl-AMP. ATP + (R)-Lipoate <=> Diphosphate + Lipoyl-AMP (R07770, EC 6.3.1.20). Catalysed by lipoate---protein ligase: lplA (BPEN_368).
  Octanoic acid => [Lipoyl-carrier protein E2]-N6-octanoyl-L-lysine. ATP + Octanoic acid + Lipoyl-carrier protein E2 <=> [Lipoyl-carrier protein E2]-N6-octanoyl-L-lysine + AMP + Diphosphate (R12429, EC 6.3.1.20). Catalysed by lipoate---protein ligase: lplA.
  (R)-Lipoate => Lipoylprotein. ATP + (R)-Lipoate + Glycine cleavage system H <=> Lipoylprotein + AMP + Diphosphate (R12433, EC 6.3.1.20). Catalysed by lipoate---protein ligase: lplA.
  Dihydrolipoate => Dihydrolipoyl-AMP. ATP + Dihydrolipoate <=> Dihydrolipoyl-AMP + Diphosphate (R12434). Catalysed by lipoate---protein ligase: lplA.
  (R)-Lipoate => Enzyme N6-(lipoyl)lysine. ATP + (R)-Lipoate + Lipoyl-carrier protein E2 <=> Enzyme N6-(lipoyl)lysine + AMP + Diphosphate (R12449, EC 6.3.1.20). Catalysed by lipoate---protein ligase: lplA.

Name of this pathway: Lipoic acid metabolism - Candidatus Blochmanniella pennsylvanica
KEGG pathway bpn00785
Class: Metabolism > Metabolism of cofactors and vitamins

Modules complete in this genome:
  Pyruvate oxidation, pyruvate => acetyl-CoA (M00307)
